A KEGG organism pathway
Organism: Streptococcus thermophilus MN-ZLW-002 (Prokaryotes > Bacteria > Bacilli > Streptococcus)
The steps and any description are KEGG's general ones. This genome's genes are matched to them by orthology.

Genes
- Y1U_C1123: endonuclease III, DNA repair [K10773; EC 3.2.2.-, 4.2.99.18]
- Y1U_C0866: Uracil-DNA glycosylase [K03648; EC 3.2.2.27]
- Y1U_C1643: A/G-specific adenine glycosylase [K03575; EC 3.2.2.31]
- Y1U_C0597: formamidopyrimidine-DNA glycosylase [K10563; EC 3.2.2.23, 4.2.99.18]
- Y1U_C0056: 3-methyladenine DNA glycosylase [K01246; EC 3.2.2.20]
- Y1U_C1445: 3'-exo-deoxyribonuclease [K01142; EC 3.1.11.2]
- Y1U_C1648: DNA polymerase I [K02335; EC 2.7.7.7]
- Y1U_C1127: single strand DNA-specific exonuclease [K07462; EC 3.1.-.-]
- Y1U_C1448: DNA ligase [K01972; EC 6.5.1.2]

The pathway described above: Base excision repair - Streptococcus thermophilus MN-ZLW-002
KEGG pathway stw03410
Class: Genetic Information Processing > Replication and repair
